One subsystem of EMBL GEMs Phaeobacter porticola P97, a genome-scale metabolic model of Phaeobacter porticola P97: 4 reactions and 2 genes.
The model file names no subsystems; reactions are grouped by the subsystem or pathway that their identifiers have in BiGG, VMH, KEGG or MetaCyc, so a group may be only a fragment of its pathway.

1. Fatty acid biosynthesis (n-C20:0)
   3 H+ + Malonyl-[acyl-carrier protein] + 2 NADPH + Octadecanoyl-ACP (n-C18:0ACP) => Acyl carrier protein + CO2 + H2O + 2 NADP+ + Eicosanoyl-ACP (n-C20:0)  (cytosol)

2. B-ketoacyl synthetase (octadecanoate), EC 2.3.1.41
   Acetyl-CoA + 23 H+ + 8 Malonyl-CoA + 16 NADPH => 8 CO2 + 9 CoA + 7 H2O + 16 NADP+ + Octadecanoate (n-C18:0)  (cytosol)
   Genes: WP_072504227.1 and WP_072504622.1

3. B-ketoacyl synthetase (n-C18:1)
   Acetyl-CoA + 22 H+ + 8 Malonyl-CoA + 15 NADPH => 8 CO2 + 9 CoA + 7 H2O + 15 NADP+ + Octadecenoate (n-C18:1)  (cytosol)
   Genes: WP_072504227.1 and WP_072504622.1

4. B-ketoacyl synthetase (n-C16:1)
   Acetyl-CoA + 19 H+ + 7 Malonyl-CoA + 13 NADPH => 7 CO2 + 8 CoA + 6 H2O + Hexadecenoate (n-C16:1) + 13 NADP+  (cytosol)
   Genes: WP_072504227.1 and WP_072504622.1

Genes: WP_072504227.1, WP_072504622.1

Subsystem: Fatty acid synthesis